# Nitrotoluene degradation - Dechloromonas sp. HYN0024
KEGG pathway dey00633
Organism: Dechloromonas sp. HYN0024 (Prokaryotes > Bacteria > Betaproteobacteria > Dechloromonas)
The steps and any description are KEGG's general ones. This genome's genes are matched to them by orthology.
Class: Metabolism > Xenobiotics biodegradation and metabolism

Reactions:
* Trinitrotoluene => 4-Hydroxylamino-2,6-dinitrotoluene. Trinitrotoluene + 2 NADPH + 2 H+ <=> 4-Hydroxylamino-2,6-dinitrotoluene + 2 NADP+ + H2O (R08014, EC 1.-.-.-). Catalysed by N-ethylmaleimide reductase: HYN24_09345.
* Trinitrotoluene => 4-Hydroxylamino-2,6-dinitrotoluene. Trinitrotoluene + 2 NADH + 2 H+ <=> 4-Hydroxylamino-2,6-dinitrotoluene + 2 NAD+ + H2O (R08017, EC 1.-.-.-). Catalysed by N-ethylmaleimide reductase: HYN24_09345.
* Trinitrotoluene => 2-Hydroxylamino-4,6-dinitrotoluene. Trinitrotoluene + 2 NADH + 2 H+ <=> 2-Hydroxylamino-4,6-dinitrotoluene + 2 NAD+ + H2O (R08042, EC 1.-.-.-). Catalysed by N-ethylmaleimide reductase: HYN24_09345.
